# Cellular respiration > oxidative phosphorylation > cytochrome c oxidase complex > accessory assembly components > component SURF1

Organism: Dioscorea dumetorum
Source: MapMan bin assignment (PLAZA 5.0)

Genes assigned to this bin (1):
- DDU273G0290

Identifier: 2.4.5.2.8
Parent bin: Cellular respiration > oxidative phosphorylation > cytochrome c oxidase complex > accessory assembly components
